Organism: Lacticaseibacillus sharpeae JCM 1186 = DSM 20505. Proteins placed by automatic annotation (unreviewed entries).

Sub-pathway: XMP from xanthine
Step 1 of 1: xanthine phosphoribosyltransferase (EC 2.4.2.22). Genes: xpt (FC18_GL000581, A0A0R1ZHB8)
  XMP + diphosphate = xanthine + 5-phospho-alpha-D-ribose 1-diphosphate [RHEA:10800]

Pathway: XMP biosynthesis via salvage pathway (purine metabolism) in Lacticaseibacillus sharpeae JCM 1186 = DSM 20505.
